L-homocysteine biosynthesis in Camarhynchus parvulus

Class: Amino-acid biosynthesis. Proteins placed by automatic annotation (unreviewed entries).

Sub-pathway: L-homocysteine from S-adenosyl-L-homocysteine
Step 1 of 1: adenosylhomocysteinase (EC 3.13.2.1). Genes: AHCYL1 (A0A8C3MH43), AHCY (A0A8C3NEY9), ENSCPVG00000014082.2 (A0A8C3NIA8)
  S-adenosyl-L-homocysteine + H2O = L-homocysteine + adenosine [RHEA:21708]
